Pathway: Fatty acid degradation - Rossellomorea vietnamensis
KEGG pathway bvq00071
Organism: Rossellomorea vietnamensis (Prokaryotes > Bacteria > Bacilli > Rossellomorea)
Projected from a reference pathway through KEGG orthologs, so not all of it need apply to this organism.
Class: Metabolism > Lipid metabolism

## beta-Oxidation (module M00087, complete in this genome)
1) Palmitoyl-CoA => trans-Hexadec-2-enoyl-CoA. Palmitoyl-CoA + FAD <=> trans-Hexadec-2-enoyl-CoA + FADH2 (R01279, EC 1.3.8.7). Catalysed by acyl-CoA dehydrogenase: FHE72_01145, FHE72_08425, FHE72_12190, FHE72_12230.
2) trans-Hexadec-2-enoyl-CoA <=> (S)-3-Hydroxyhexadecanoyl-CoA. (S)-3-Hydroxyhexadecanoyl-CoA <=> trans-Hexadec-2-enoyl-CoA + H2O (R04738, EC 4.2.1.17). Catalysed by enoyl-CoA hydratase: FHE72_02595; enoyl-CoA hydratase: FHE72_16315.
3) (S)-3-Hydroxyhexadecanoyl-CoA <=> 3-Oxopalmitoyl-CoA. (S)-3-Hydroxyhexadecanoyl-CoA + NAD+ <=> 3-Oxopalmitoyl-CoA + NADH + H+ (R04737, EC 1.1.1.35). Catalysed by 3-hydroxyacyl-CoA dehydrogenase: FHE72_19855.
4) 3-Oxopalmitoyl-CoA <=> Tetradecanoyl-CoA + Acetyl-CoA. Tetradecanoyl-CoA + Acetyl-CoA <=> CoA + 3-Oxopalmitoyl-CoA (R03991, EC 2.3.1.16). Catalysed by acetyl-CoA acyltransferase: FHE72_08430, FHE72_19850.
5) Tetradecanoyl-CoA => trans-Tetradec-2-enoyl-CoA. Tetradecanoyl-CoA + FAD <=> trans-Tetradec-2-enoyl-CoA + FADH2 (R03990, EC 1.3.8.7). Catalysed by acyl-CoA dehydrogenase: FHE72_01145, FHE72_08425, FHE72_12190, FHE72_12230.
6) trans-Tetradec-2-enoyl-CoA <=> (S)-3-Hydroxytetradecanoyl-CoA. (S)-3-Hydroxytetradecanoyl-CoA <=> trans-Tetradec-2-enoyl-CoA + H2O (R04740, EC 4.2.1.17). Catalysed by enoyl-CoA hydratase: FHE72_02595; enoyl-CoA hydratase: FHE72_16315.
7) (S)-3-Hydroxytetradecanoyl-CoA <=> 3-Oxotetradecanoyl-CoA. (S)-3-Hydroxytetradecanoyl-CoA + NAD+ <=> 3-Oxotetradecanoyl-CoA + NADH (R04739, EC 1.1.1.35). Catalysed by 3-hydroxyacyl-CoA dehydrogenase: FHE72_19855.
8) 3-Oxotetradecanoyl-CoA <=> Lauroyl-CoA + Acetyl-CoA. Lauroyl-CoA + Acetyl-CoA <=> CoA + 3-Oxotetradecanoyl-CoA (R03858, EC 2.3.1.16). Catalysed by acetyl-CoA acyltransferase: FHE72_08430, FHE72_19850.
9) Lauroyl-CoA => 2-trans-Dodecenoyl-CoA. Lauroyl-CoA + FAD <=> 2-trans-Dodecenoyl-CoA + FADH2 (R03857, EC 1.3.8.7). Catalysed by acyl-CoA dehydrogenase: FHE72_01145, FHE72_08425, FHE72_12190, FHE72_12230.
10) 2-trans-Dodecenoyl-CoA <=> (S)-3-Hydroxydodecanoyl-CoA. (S)-3-Hydroxydodecanoyl-CoA <=> 2-trans-Dodecenoyl-CoA + H2O (R04170, EC 4.2.1.17). Catalysed by enoyl-CoA hydratase: FHE72_02595; enoyl-CoA hydratase: FHE72_16315.
11) (S)-3-Hydroxydodecanoyl-CoA <=> 3-Oxododecanoyl-CoA. (S)-3-Hydroxydodecanoyl-CoA + NAD+ <=> 3-Oxododecanoyl-CoA + NADH + H+ (R04741, EC 1.1.1.35). Catalysed by 3-hydroxyacyl-CoA dehydrogenase: FHE72_19855.
12) 3-Oxododecanoyl-CoA <=> Decanoyl-CoA + Acetyl-CoA. Decanoyl-CoA + Acetyl-CoA <=> CoA + 3-Oxododecanoyl-CoA (R04742, EC 2.3.1.16). Catalysed by acetyl-CoA acyltransferase: FHE72_08430, FHE72_19850.
13) Decanoyl-CoA => trans-Dec-2-enoyl-CoA. Decanoyl-CoA + FAD <=> trans-Dec-2-enoyl-CoA + FADH2 (R04754, EC 1.3.8.7). Catalysed by acyl-CoA dehydrogenase: FHE72_01145, FHE72_08425, FHE72_12190, FHE72_12230.
14) trans-Dec-2-enoyl-CoA <=> (S)-Hydroxydecanoyl-CoA. (S)-Hydroxydecanoyl-CoA <=> trans-Dec-2-enoyl-CoA + H2O (R04744, EC 4.2.1.17). Catalysed by enoyl-CoA hydratase: FHE72_02595; enoyl-CoA hydratase: FHE72_16315.
15) (S)-Hydroxydecanoyl-CoA <=> 3-Oxodecanoyl-CoA. (S)-Hydroxydecanoyl-CoA + NAD+ <=> 3-Oxodecanoyl-CoA + NADH + H+ (R04743, EC 1.1.1.35). Catalysed by 3-hydroxyacyl-CoA dehydrogenase: FHE72_19855.
16) 3-Oxodecanoyl-CoA <=> Octanoyl-CoA + Acetyl-CoA. Octanoyl-CoA + Acetyl-CoA <=> CoA + 3-Oxodecanoyl-CoA (R03778, EC 2.3.1.16). Catalysed by acetyl-CoA acyltransferase: FHE72_08430, FHE72_19850.
17) Octanoyl-CoA => trans-Oct-2-enoyl-CoA. Octanoyl-CoA + FAD <=> trans-Oct-2-enoyl-CoA + FADH2 (R03777, EC 1.3.8.7). Catalysed by acyl-CoA dehydrogenase: FHE72_01145, FHE72_08425, FHE72_12190, FHE72_12230.
18) trans-Oct-2-enoyl-CoA <=> (S)-3-Hydroxyoctanoyl-CoA. (S)-3-Hydroxyoctanoyl-CoA <=> trans-Oct-2-enoyl-CoA + H2O (R04746, EC 4.2.1.17). Catalysed by enoyl-CoA hydratase: FHE72_02595; enoyl-CoA hydratase: FHE72_16315.
19) (S)-3-Hydroxyoctanoyl-CoA <=> 3-Oxooctanoyl-CoA. (S)-3-Hydroxyoctanoyl-CoA + NAD+ <=> 3-Oxooctanoyl-CoA + NADH + H+ (R04745, EC 1.1.1.35). Catalysed by 3-hydroxyacyl-CoA dehydrogenase: FHE72_19855.
20) 3-Oxooctanoyl-CoA <=> Hexanoyl-CoA + Acetyl-CoA. Hexanoyl-CoA + Acetyl-CoA <=> CoA + 3-Oxooctanoyl-CoA (R04747, EC 2.3.1.16). Catalysed by acetyl-CoA acyltransferase: FHE72_08430, FHE72_19850.
21) Hexanoyl-CoA => trans-Hex-2-enoyl-CoA. Hexanoyl-CoA + FAD <=> trans-Hex-2-enoyl-CoA + FADH2 (R04751, EC 1.3.8.1, 1.3.8.7). Catalysed by butyryl-CoA dehydrogenase: FHE72_22550; acyl-CoA dehydrogenase: FHE72_01145, FHE72_08425, FHE72_12190, FHE72_12230.
22) trans-Hex-2-enoyl-CoA <=> (S)-Hydroxyhexanoyl-CoA. (S)-Hydroxyhexanoyl-CoA <=> trans-Hex-2-enoyl-CoA + H2O (R04749, EC 4.2.1.17). Catalysed by enoyl-CoA hydratase: FHE72_02595.
23) (S)-Hydroxyhexanoyl-CoA <=> 3-Oxohexanoyl-CoA. (S)-Hydroxyhexanoyl-CoA + NAD+ <=> 3-Oxohexanoyl-CoA + NADH + H+ (R04748, EC 1.1.1.35). Catalysed by 3-hydroxyacyl-CoA dehydrogenase: FHE72_19855.
24) 3-Oxohexanoyl-CoA <=> Butanoyl-CoA + Acetyl-CoA. Acetyl-CoA + Butanoyl-CoA <=> CoA + 3-Oxohexanoyl-CoA (R01177, EC 2.3.1.16, 2.3.1.9). Catalysed by acetyl-CoA C-acetyltransferase: FHE72_07880, FHE72_14390, FHE72_22565; acetyl-CoA acyltransferase: FHE72_08430, FHE72_19850.
25) Butanoyl-CoA => Crotonoyl-CoA. Butanoyl-CoA + FAD <=> FADH2 + Crotonoyl-CoA (R01175, EC 1.3.8.1, 1.3.8.7). Catalysed by butyryl-CoA dehydrogenase: FHE72_22550; acyl-CoA dehydrogenase: FHE72_01145, FHE72_08425, FHE72_12190, FHE72_12230.
26) Crotonoyl-CoA <=> (S)-3-Hydroxybutanoyl-CoA. (S)-3-Hydroxybutanoyl-CoA <=> Crotonoyl-CoA + H2O (R03026, EC 4.2.1.17). Catalysed by enoyl-CoA hydratase: FHE72_02595; enoyl-CoA hydratase: FHE72_16315.
27) (S)-3-Hydroxybutanoyl-CoA <=> Acetoacetyl-CoA. (S)-3-Hydroxybutanoyl-CoA + NAD+ <=> Acetoacetyl-CoA + NADH + H+ (R01975, EC 1.1.1.35). Catalysed by 3-hydroxyacyl-CoA dehydrogenase: FHE72_19855.
28) Acetoacetyl-CoA <=> Acetyl-CoA. 2 Acetyl-CoA <=> CoA + Acetoacetyl-CoA (R00238, EC 2.3.1.16, 2.3.1.9). Catalysed by acetyl-CoA C-acetyltransferase: FHE72_07880, FHE72_14390, FHE72_22565; acetyl-CoA acyltransferase: FHE72_08430, FHE72_19850.

## Further reactions
- Hexadecanoic acid <=> Palmitoyl-CoA. ATP + Hexadecanoic acid + CoA <=> AMP + Palmitoyl-CoA + Diphosphate (R01280, EC 6.2.1.3). Catalysed by long-chain-fatty-acid---CoA ligase: FHE72_12220, FHE72_16325.
- Primary alcohol <=> Aldehyde. Primary alcohol + NAD+ <=> Aldehyde + NADH + H+ (R00623, EC 1.1.1.1). Catalysed by S-(hydroxymethyl)glutathione dehydrogenase / alcohol dehydrogenase: FHE72_05085.
- Aldehyde <=> Fatty acid. Aldehyde + NAD+ + H2O <=> Fatty acid + NADH + H+ (R00631, EC 1.2.1.3). Catalysed by aldehyde dehydrogenase (NAD+): FHE72_02605, FHE72_12790, FHE72_19385.
- Fatty acid => alpha-Hydroxy fatty acid. [Reduced NADPH---hemoprotein reductase] + Fatty acid + Oxygen <=> alpha-Hydroxy fatty acid + [Oxidized NADPH---hemoprotein reductase] + H2O (R04121, EC 1.14.14.1). Catalysed by cytochrome P450 / NADPH-cytochrome P450 reductase: FHE72_05935.

## Modules complete in this genome
- beta-Oxidation, acyl-CoA synthesis (M00086)
- beta-Oxidation (M00087)
